Mismatch repair - Neisseria mucosa FDAARGOS_260
KEGG pathway nsi03430
Organism: Neisseria mucosa FDAARGOS_260 (Prokaryotes > Bacteria > Betaproteobacteria > Neisseria)
Derived from the reference map by orthology, which does not show that the pathway is active here.
Class: Genetic Information Processing > Replication and repair

Genes
- mutS (A6J88_03680): DNA mismatch repair protein MutS [K03555]
- A6J88_11790: DNA mismatch repair endonuclease MutL [K03572]
- uvrD (A6J88_06095): DNA helicase II [K03657; EC 5.6.2.4]
- A6J88_07785: exodeoxyribonuclease VII large subunit [K03601; EC 3.1.11.6]
- A6J88_03540: exodeoxyribonuclease VII small subunit [K03602; EC 3.1.11.6]
- recJ (A6J88_13350): single-stranded-DNA-specific exonuclease RecJ [K07462; EC 3.1.-.-]
- A6J88_09005: single-stranded DNA-binding protein [K03111]
- A6J88_06140: DNA polymerase III subunit alpha [K02337; EC 2.7.7.7]
- A6J88_05430: DNA polymerase III subunit beta [K02338; EC 2.7.7.7]
- A6J88_06215: DNA polymerase III subunit gamma/tau [K02343; EC 2.7.7.7]
- A6J88_05455: DNA polymerase III subunit delta [K02340; EC 2.7.7.7]
- holB (A6J88_12705): DNA polymerase III subunit delta' [K02341; EC 2.7.7.7]
- A6J88_12410: DNA polymerase III subunit epsilon [K02342; EC 2.7.7.7]
- dnaQ (A6J88_08260): DNA polymerase III subunit epsilon [K02342; EC 2.7.7.7]
- A6J88_11665: DNA polymerase III subunit chi [K02339; EC 2.7.7.7]
- A6J88_13375: NAD-dependent DNA ligase LigA [K01972; EC 6.5.1.2]
